TUBA4A: predicted functional interactions
Reactome functional interaction network. Organism: Homo sapiens.

- TUBA4A has a predicted functional interaction (classifier score) with CLIP1 (0.94), EFTUD2 (0.89), KATNA1 (0.89), KATNAL1 (0.89), KIF11 (0.88), MAP7 (0.88), TUBA1B (0.98), TUBA1C (0.98), TUBA4B (0.96), TUBAL3 (0.92).